TCA cycle in Haemophilus ducreyi 35000HP

Genome GCF_000007945.1 (Gammaproteobacteria); 5 of 16 orthologous groups present.

- SucA, 2-oxoglutarate dehydrogenase complex, dehydrogenase (E1) component (COG0567; EC 1.2.4.2): HD_RS05460 (WP_041603505.1, 936 aa)
  N(6)-[(R)-lipoyl]-L-lysyl-[protein] + 2-oxoglutarate + H(+) = N(6)-[(R)-S(8)-succinyldihydrolipoyl]-L-lysyl-[protein] + CO2
- SdhA, Succinate dehydrogenase, flavoprotein subunit (COG1053; EC 1.3.5.1): HD_RS00155 (WP_010944100.1, 599 aa)
  a quinone + succinate = fumarate + a quinol
- SdhB/FrdB, Succinate dehydrogenase, Fe-S protein subunit (COG0479; EC 1.3.5.1): HD_RS00160 (WP_010944101.1, 244 aa)
  a quinone + succinate = fumarate + a quinol
- FumC, Fumarase hydratase, class II (COG0114; EC 4.2.1.2): HD_RS08150 (WP_010945724.1, 464 aa)
  (S)-malate = fumarate + H2O
- Mdh, Malate dehydrogenase (COG0039; EC 1.1.1.37): HD_RS01050 (WP_010944299.1, 324 aa)
  (S)-malate + NAD(+) = oxaloacetate + NADH + H(+)
Not found in this genome: GltA (COG0372), AcnA (COG1048), AcnB (COG1049), Icd (COG0538), IcdM (COG2838), LeuB (COG0473), SucD (COG0074), SucC (COG0045), TtdA (COG1951), FumA (COG1838), AllD (COG2055)
